A KEGG organism pathway
Organism: Sporomusa rhizae (Prokaryotes > Bacteria > other Bacillota > Sporomusa)
The steps and any description are KEGG's general ones. This genome's genes are matched to them by orthology.
Only part of this genome's gene assignments is listed here.

[Reactions]
- L-Methionine => S-Adenosyl-L-methionine. Orthophosphate + Diphosphate + S-Adenosyl-L-methionine <=> ATP + L-Methionine + H2O (R00177, EC 2.5.1.6). Catalysed by S-adenosylmethionine synthetase: metK (SRRS_25010).

Name of this pathway: Cysteine and methionine metabolism - Sporomusa rhizae
KEGG pathway srha00270
Class: Metabolism > Amino acid metabolism
